DTTP biosynthesis in Bartonella schoenbuchensis m07a

Class: Pyrimidine metabolism. Proteins placed by automatic annotation (unreviewed entries).

Member: thymidylate synthase (EC 2.1.1.45). Genes: thyA (m07a_08530, N6VIE2)
  dUMP + (6R)-5,10-methylene-5,6,7,8-tetrahydrofolate = 7,8-dihydrofolate + dTMP [RHEA:12104]
